Organism: Magnolia biondii
Source: MapMan bin assignment (PLAZA 5.0)

Genes assigned to this bin (25):
MBI01_g47086_MAGBIO, MBI01_g47445_MAGBIO, MBI02_g15363_MAGBIO, MBI02_g15364_MAGBIO, MBI02_g42048_MAGBIO, MBI02_g44011_MAGBIO, MBI02_g44013_MAGBIO, MBI04_g06228_MAGBIO, MBI04_g32677_MAGBIO, MBI05_g10777_MAGBIO, MBI05_g43546_MAGBIO, MBI07_g03184_MAGBIO, MBI10_g28019_MAGBIO, MBI12_g21750_MAGBIO, MBI13_g14162_MAGBIO, MBI14_g31250_MAGBIO, MBI15_g04999_MAGBIO, MBI16_g08579_MAGBIO, MBI16_g19895_MAGBIO, MBI16_g19906_MAGBIO, MBI16_g27094_MAGBIO, MBI16_g31472_MAGBIO, MBI17_g45826_MAGBIO, MBI18_g17024_MAGBIO, MBI19_g09310_MAGBIO

MapMan bin: RNA biosynthesis > transcriptional regulation > C2C2 transcription factor superfamily > transcription factor (DOF)
Identifier: 15.5.1.5
Parent bin: RNA biosynthesis > transcriptional regulation > C2C2 transcription factor superfamily
